MapMan bin: Lipid metabolism > lipid degradation > phospholipase activities > phospholipase A2 activities
Species: Solanum tuberosum
Database: MapMan bin assignment (PLAZA 5.0)
Identifier: 5.7.2.2
Parent bin: Lipid metabolism > lipid degradation > phospholipase activities
Child terms with annotated genes: Lipid metabolism > lipid degradation > phospholipase activities > phospholipase A2 activities > phospholipase A2 (sPLA2) (1); Lipid metabolism > lipid degradation > phospholipase activities > phospholipase A2 activities > phospholipase A2 (pPLA2-I) (1); Lipid metabolism > lipid degradation > phospholipase activities > phospholipase A2 activities > phospholipase A2 (pPLA2-II) (11); Lipid metabolism > lipid degradation > phospholipase activities > phospholipase A2 activities > phospholipase A2 (pPLA2-III) (5)

Lipid metabolism > lipid degradation > phospholipase activities > phospholipase A2 activities > phospholipase A2 (sPLA2) (1):
- LOC102583349 (phospholipase A2-alpha)

Lipid metabolism > lipid degradation > phospholipase activities > phospholipase A2 activities > phospholipase A2 (pPLA2-I) (1):
PGSC0003DMG400002079

Lipid metabolism > lipid degradation > phospholipase activities > phospholipase A2 activities > phospholipase A2 (pPLA2-II) (11):
LOC102589148 LOC102593947 LOC102598099 PGSC0003DMG400000765 PGSC0003DMG400008749 PGSC0003DMG400008750 PGSC0003DMG400014104 PGSC0003DMG400017091 PGSC0003DMG400022910 PGSC0003DMG400029247 PGSC0003DMG402017090

Lipid metabolism > lipid degradation > phospholipase activities > phospholipase A2 activities > phospholipase A2 (pPLA2-III) (5):
- LOC102587900 (patatin-like protein 6)
- LOC102596573 (probable inactive patatin-like protein 9)
- LOC102602735 (patatin-like protein 3)
- LOC102588033 (probable inactive patatin-like protein 9)
- LOC102586354 (patatin-like protein 3)
